Lysine biosynthesis in Providencia stuartii MRSN 2154

Genome GCF_000259175.1 (Gammaproteobacteria); 10 of 12 orthologous groups present.

- MetL1, Aspartate kinase (COG0527; EC 2.7.2.4): S70_RS07135 (WP_014656818.1, 819 aa), S70_RS08240 (WP_004925907.1, 458 aa), S70_RS10940 (WP_014657256.1, 813 aa)
  L-aspartate + ATP = 4-phospho-L-aspartate + ADP
- Asd, Aspartate-semialdehyde dehydrogenase (COG0136; EC 1.2.1.11): S70_RS02480 (WP_014656277.1, 336 aa), S70_RS10260 (WP_004924086.1, 368 aa)
  L-aspartate 4-semialdehyde + phosphate + NADP(+) = 4-phospho-L-aspartate + NADPH + H(+)
- DapA, 4-hydroxy-tetrahydrodipicolinate synthase (COG0329; EC 4.3.3.7): S70_RS01140 (WP_004920614.1, 302 aa), S70_RS19665 (WP_004919411.1, 287 aa)
  L-aspartate 4-semialdehyde + pyruvate = (2S,4S)-4-hydroxy-2,3,4,5-tetrahydrodipicolinate + H2O + H(+)
- DapB, 4-hydroxy-tetrahydrodipicolinate reductase (COG0289; EC 1.17.1.8): S70_RS06935 (WP_014656799.1, 273 aa)
  (1) (S)-2,3,4,5-tetrahydrodipicolinate + NAD(+) + H2O = (2S,4S)-4-hydroxy-2,3,4,5-tetrahydrodipicolinate + NADH + H(+). (2) (S)-2,3,4,5-tetrahydrodipicolinate + NADP(+) + H2O = (2S,4S)-4-hydroxy-2,3,4,5-tetrahydrodipicolinate + NADPH + H(+)
- DapD, Tetrahydrodipicolinate N-succinyltransferase (COG2171; EC 2.3.1.117): S70_RS14695 (WP_014657680.1, 274 aa)
  (S)-2,3,4,5-tetrahydrodipicolinate + succinyl-CoA + H2O = (S)-2-succinylamino-6-oxoheptanedioate + CoA
- AbgB, N-acetyldiaminopimelate deacetylase (COG1473; EC 3.5.1.47): S70_RS08920 (WP_014657000.1, 441 aa), S70_RS08925 (WP_014657001.1, 482 aa), S70_RS18755 (WP_004919023.1, 394 aa)
  N-acetyl-(2S,6S)-2,6-diaminopimelate + H2O = (2S,6S)-2,6-diaminopimelate + acetate
- DapF, Diaminopimelate epimerase (COG0253; EC 5.1.1.7): S70_RS11550 (WP_014657285.1, 274 aa)
  (2S,6S)-2,6-diaminopimelate = meso-2,6-diaminopimelate
- LysA, Diaminopimelate decarboxylase (COG0019; EC 4.1.1.20): S70_RS05855 (WP_004923229.1, 419 aa), S70_RS10160 (WP_014657147.1, 467 aa)
  meso-2,6-diaminopimelate + H(+) = L-lysine + CO2
- ARO8, 2-aminoadipate aminotransferase (COG1167; EC 2.6.1.39): S70_RS19470 (WP_004919324.1, 474 aa), S70_RS20180 (WP_014658331.1, 493 aa), S70_RS20415 (WP_014658364.1, 469 aa)
  L-2-aminoadipate + 2-oxoglutarate = 2-oxoadipate + L-glutamate
- LysX, LysW-2-aminoadipate ligase (COG0189; EC 6.3.2.43): S70_RS05890 (WP_014656678.1, 315 aa)
  [amino-group carrier protein]-C-terminal-L-glutamate + L-2-aminoadipate + ATP = [amino-group carrier protein]-C-terminal-N-(1,4-dicarboxybutan-1-yl)-L-glutamine + ADP + phosphate + H(+)
Not found in this genome: Lys2b (COG3320), Saccharopine reductase (COG1748)
